Organism: Segatella salivae DSM 15606. Proteins placed by automatic annotation (unreviewed entries).

Sub-pathway: NH(3) and pyruvate from L-alanine
Step 1 of 1: alanine dehydrogenase (EC 1.4.1.1). Genes: ald (HMPREF9420_2059, E6MRE1)
  L-alanine + NAD(+) + H2O = pyruvate + NH4(+) + NADH + H(+) [RHEA:18405]

Pathway: L-alanine degradation via dehydrogenase pathway (amino-acid degradation) in Segatella salivae DSM 15606.
